Fatty acid elongation in Equus caballus
Subsystem of Path2Models BMID000000140317, a genome-scale metabolic model of Equus caballus. It holds 32 reactions and 40 genes.
The model assigns no subsystems; reactions are grouped by the KEGG pathway of their KEGG reaction, so a group may be only a fragment of its pathway. Arrows are two-way because the pipeline did not curate directions.

1. hexadecanoyl-CoA:NADP+ trans-2-oxidoreductase (MNXR14765_i), EC 1.3.1.38, 1.3.1.8
   H(+) + (E)-hexadec-2-enoyl-CoA + NADPH <-> NADP(+) + palmitoyl-CoA  (intracellular)
   Genes: MECR or ACOX1 or ACOX3 or ACADVL or ACADL or ACADM

2. trans-Tetradec-2-enoyl-CoA reductase (MNXR15513_i), EC 1.3.1.38, 1.3.1.8
   H(+) + NADPH + trans-tetradec-2-enoyl-CoA <-> myristoyl-CoA(4-) + NADP(+)  (intracellular)
   Genes: MECR or ACOX1 or ACOX3 or ACADVL or ACADL or ACADM

3. trans-Dodec-2-enoyl-CoA reductase (MNXR15466_i), EC 1.3.1.38, 1.3.1.8
   H(+) + NADPH + trans-dodec-2-enoyl-CoA(4-) <-> lauroyl-CoA(4-) + NADP(+)  (intracellular)
   Genes: MECR or ACOX1 or ACOX3 or ACADL or ACADM

4. Lauroyl-CoA:acetyl-CoA C-acyltransferase (MNXR347_i), EC 2.3.1.155, 2.3.1.16, 2.3.1.9
   CoA + 3-oxotetradecanoyl-CoA <-> acetyl-CoA(4-) + lauroyl-CoA(4-)  (intracellular)
   Genes: ACAA2 or HADHB or ACAA1

5. myristoyl-CoA:acetylCoA C-myristoyltransferase (MNXR348_i), EC 2.3.1.155, 2.3.1.16, 2.3.1.9
   CoA + 3-oxopalmitoyl-CoA(4-) <-> acetyl-CoA(4-) + myristoyl-CoA(4-)  (intracellular)
   Genes: ACAA2 or HADHB or ACAA1

6. Decanoyl-CoA:acetyl-CoA C-acyltransferase (MNXR346_i), EC 2.3.1.155, 2.3.1.16, 2.3.1.9
   CoA + 3-oxolauroyl-CoA <-> acetyl-CoA(4-) + decanoyl-CoA  (intracellular)
   Genes: ACAA2 or HADHB or ACAA1

7. Octanoyl-CoA:acetyl-CoA C-acyltransferase (MNXR345_i), EC 2.3.1.155, 2.3.1.16, 2.3.1.9
   CoA + 3-oxodecanoyl-CoA <-> acetyl-CoA(4-) + octanoyl-CoA(4-)  (intracellular)
   Genes: ACAA2 or HADHB or ACAA1

8. Hexanoyl-CoA:acetyl-CoA C-acyltransferase (MNXR344_i), EC 2.3.1.155, 2.3.1.16, 2.3.1.9
   CoA + 3-oxooctanoyl-CoA <-> acetyl-CoA(4-) + hexanoyl-CoA  (intracellular)
   Genes: ACAA2 or HADHB or ACAA1

9. butanoyl-CoA:acetyl-CoA C-butanoyltransferase (MNXR343_i), EC 2.3.1.155, 2.3.1.16, 2.3.1.9
   CoA + 3-oxohexanoyl-CoA <-> acetyl-CoA(4-) + butanoyl-CoA  (intracellular)
   Genes: ACAA2 or HADHB or ACAT2 or ACAT1 or ACAA1

10. Acyl-CoA:acetyl-CoA C-acyltransferase (MNXR55665_i), EC 2.3.1.16
   CoA + 3-oxo-fatty acyl-CoA <-> acetyl-CoA(4-) + acyl-CoA  (intracellular)
   Genes: ACAA2 or HADHB

11. acyl-CoA:NADP+ 2-oxidoreductase (MNXR47439_i), EC 1.3.1.37, 1.3.1.38, 1.3.1.8, 1.3.1.93
   H(+) + trans-2,3-didehydroacyl-CoA + NADPH <-> acyl-CoA + NADP(+)  (intracellular)
   Genes: TECR or MECR

12. long-chain fatty-acyl-CoA hydrolase (MNXR61150_i), EC 3.1.2.2
   H2O + acyl-CoA <-> CoA + oleate  (intracellular)
   Genes: ACOT4 or ACOT7 or LOC100055927

13. acyl-CoA:malonyl-CoA C-acyltransferase (decarboxylating) (MNXR61141_i), EC 2.3.1.199
   CoA + CO(2) + 3-oxo-fatty acyl-CoA <-> malonyl-CoA(5-) + acyl-CoA  (intracellular)
   Genes: ELOVL7 or ELOVL1 or ELOVL3 or ELOVL5 or ELOVL4 or ELOVL6

14. trans-Dec-2-enoyl-CoA reductase (MNXR15771_i), EC 1.3.1.38, 1.3.1.8
   H(+) + trans-dec-2-enoyl-CoA + NADPH <-> decanoyl-CoA + NADP(+)  (intracellular)
   Genes: MECR or ACOX1 or ACOX3 or ACADL or ACADM

15. trans-Oct-2-enoyl-CoA reductase (MNXR11079_i), EC 1.3.1.38, 1.3.1.8
   H(+) + NADPH + trans-oct-2-enoyl-CoA <-> octanoyl-CoA(4-) + NADP(+)  (intracellular)
   Genes: MECR or ACOX1 or ACOX3 or ACADL or ACADM

16. trans-Hex-2-enoyl-CoA reductase (MNXR11078_i), EC 1.3.1.38, 1.3.1.8
   H(+) + NADPH + trans-hex-2-enoyl-CoA <-> NADP(+) + hexanoyl-CoA  (intracellular)
   Genes: MECR or ACOX1 or ACOX3 or ACADSB or ACADL or ACADM or ACADS

17. (3R)-3-Hydroxyacyl-CoA:NADP+ oxidoreductase (MNXR48463_i), EC 1.1.1.330, 1.1.1.36
   H(+) + NADPH + 3-oxo-fatty acyl-CoA <-> NADP(+) + (R)-3-hydroxyacyl-CoA  (intracellular)
   Genes: HSD17B12

18. Palmitoyl-CoA hydrolase (MNXR1988_i), EC 3.1.2.2, 3.1.2.22
   H2O + palmitoyl-CoA <-> H(+) + palmitate + CoA  (intracellular)
   Genes: PPT2 or PPT1 or ACOT4 or BAAT or ACOT7 or LOC100055927 or ACSBG1 or ACSL4 or ACSL3 or ACSL1 or ACSL5 or ACSL6 or ACSBG2

19. (S)-3-Hydroxyhexadecanoyl-CoA hydro-lyase (MNXR1871_i), EC 4.2.1.17, 4.2.1.74
   H2O + (E)-hexadec-2-enoyl-CoA <-> (S)-3-hydroxypalmitoyl-CoA  (intracellular)
   Genes: ECHS1 or HADHA or EHHADH

20. (S)-3-Hydroxyhexadecanoyl-CoA:NAD+ oxidoreductase (MNXR2906_i), EC 1.1.1.211, 1.1.1.35
   H(+) + NADH(2-) + 3-oxopalmitoyl-CoA(4-) <-> NAD(+) + (S)-3-hydroxypalmitoyl-CoA  (intracellular)
   Genes: HADHA or EHHADH or HADH

21. (S)-3-Hydroxytetradecanoyl-CoA:NAD+ oxidoreductase (MNXR2905_i), EC 1.1.1.211, 1.1.1.35
   H(+) + NADH(2-) + 3-oxotetradecanoyl-CoA <-> (S)-3-hydroxytetradecanoyl-CoA + NAD(+)  (intracellular)
   Genes: HADHA or EHHADH or HADH

22. (S)-3-Hydroxytetradecanoyl-CoA hydro-lyase (MNXR1870_i), EC 4.2.1.17, 4.2.1.74
   H2O + trans-tetradec-2-enoyl-CoA <-> (S)-3-hydroxytetradecanoyl-CoA  (intracellular)
   Genes: ECHS1 or HADHA or EHHADH

23. (S)-3-hydroxydodecanoyl-CoA:NAD+ oxidoreductase (MNXR2904_i), EC 1.1.1.211, 1.1.1.35
   H(+) + NADH(2-) + 3-oxolauroyl-CoA <-> (S)-3-hydroxylauroyl-CoA + NAD(+)  (intracellular)
   Genes: HADHA or EHHADH or HADH

24. (S)-3-Hydroxydodecanoyl-CoA hydro-lyase (MNXR1869_i), EC 4.2.1.17, 4.2.1.74
   H2O + trans-dodec-2-enoyl-CoA(4-) <-> (S)-3-hydroxylauroyl-CoA  (intracellular)
   Genes: ECHS1 or HADHA or EHHADH

25. (S)-hydroxydecanoyl-CoA:NAD+ oxidoreductase (MNXR2903_i), EC 1.1.1.211, 1.1.1.35
   H(+) + NADH(2-) + 3-oxodecanoyl-CoA <-> (S)-3-hydroxydecanoyl-CoA + NAD(+)  (intracellular)
   Genes: HADHA or HADH or EHHADH

26. (S)-Hydroxydecanoyl-CoA hydro-lyase (MNXR1868_i), EC 4.2.1.17, 4.2.1.74
   H2O + trans-dec-2-enoyl-CoA <-> (S)-3-hydroxydecanoyl-CoA  (intracellular)
   Genes: ECHS1 or HADHA or EHHADH

27. (S)-hydroxyoctanoyl-CoA:NAD+ oxidoreductase (MNXR2902_i), EC 1.1.1.211, 1.1.1.35
   H(+) + NADH(2-) + 3-oxooctanoyl-CoA <-> (S)-3-hydroxyoctanoyl-CoA + NAD(+)  (intracellular)
   Genes: HADHA or HADH or EHHADH

28. (S)-Hydroxyoctanoyl-CoA hydro-lyase (MNXR1867_i), EC 4.2.1.17, 4.2.1.74
   H2O + trans-oct-2-enoyl-CoA <-> (S)-3-hydroxyoctanoyl-CoA  (intracellular)
   Genes: ECHS1 or HADHA or EHHADH

29. (S)-hydroxyhexanoyl-CoA:NAD+ oxidoreductase (MNXR2901_i), EC 1.1.1.211, 1.1.1.35
   H(+) + NADH(2-) + 3-oxohexanoyl-CoA <-> (S)-3-hydroxyhexanoyl-CoA + NAD(+)  (intracellular)
   Genes: HADHA or HADH or EHHADH

30. (S)-Hydroxyhexanoyl-CoA hydro-lyase (MNXR1866_i), EC 4.2.1.-, 4.2.1.17, 4.2.1.74
   H2O + trans-hex-2-enoyl-CoA <-> (S)-3-hydroxyhexanoyl-CoA  (intracellular)
   Genes: ECHS1 or HADHA or EHHADH

31. (3S)-3-Hydroxyacyl-CoA:NAD+ oxidoreductase (MNXR48207_i), EC 1.1.1.211, 1.1.1.35
   H(+) + NADH(2-) + 3-oxo-fatty acyl-CoA <-> NAD(+) + (S)-3-hydroxyacyl-CoA  (intracellular)
   Genes: HADH or HADHA

32. (3S)-3-Hydroxyacyl-CoA hydro-lyase (MNXR48515_i), EC 4.2.1.134, 4.2.1.17, 4.2.1.74
   H2O + trans-2,3-didehydroacyl-CoA <-> (S)-3-hydroxyacyl-CoA  (intracellular)
   Genes: HACD1 or HACD2 or ECHS1 or HADHA